FAD biosynthesis in Tissierella praeacuta DSM 18095

Class: Cofactor biosynthesis. Proteins placed by automatic annotation (unreviewed entries).

Sub-pathway: FAD from FMN
Step 1 of 1: FAD synthase (EC 2.7.7.2); riboflavin kinase (EC 2.7.1.26). Genes: SAMN02745784_00339 (A0A1M4SIH3)
  FMN + ATP + H(+) = FAD + diphosphate [RHEA:17237]
  riboflavin + ATP = FMN + ADP + H(+) [RHEA:14357]
